CDP-diacylglycerol biosynthesis in Lophotis ruficrista

Class: Phospholipid metabolism. Proteins placed by automatic annotation (unreviewed entries).

Sub-pathway: CDP-diacylglycerol from sn-glycerol 3-phosphate
Step 3 of 3: phosphatidate cytidylyltransferase (EC 2.7.7.41). Genes: Cds1 (LOPRUF_R14456, A0A7K8KET2)
  a 1,2-diacyl-sn-glycero-3-phosphate + CTP + H(+) = a CDP-1,2-diacyl-sn-glycerol + diphosphate [RHEA:16229]
  1,2-di-(5Z,8Z,11Z,14Z)-eicosatetraenoyl-sn-glycero-3-phosphate + CTP + H(+) = 1,2-di-(5Z,8Z,11Z,14Z-eicosatetraenoyl)-sn-glycero-3-cytidine-5'-diphosphate + diphosphate [RHEA:45656]
  1-octadecanoyl-2-(5Z,8Z,11Z,14Z-eicosatetraenoyl)-sn-glycero-3-phosphate + CTP + H(+) = 1-octadecanoyl-2-(5Z,8Z,11Z,14Z-eicosatetraenoyl)-sn-glycero-3-cytidine-5'-diphosphate + diphosphate [RHEA:45648]
  1,2-di-(9Z,12Z-octadecadienoyl)-sn-glycero-3-phosphate + CTP + H(+) = 1,2-di-(9Z,12Z-octadecadienoyl)-sn-glycero-3-cytidine-5'-diphosphate + diphosphate [RHEA:45672]
  1-octadecanoyl-2-(9Z,12Z-octadecadienoyl)-sn-glycero-3-phosphate + CTP + H(+) = 1-octadecanoyl-2-(9Z,12Z-octadecadienoyl)-sn-glycero-3-cytidine-5'-diphosphate + diphosphate [RHEA:45660]
  1-octadecanoyl-2-(4Z,7Z,10Z,13Z,16Z,19Z-docosahexaenoyl)-sn-glycero-3-phosphate + CTP + H(+) = 1-octadecanoyl-2-(4Z,7Z,10Z,13Z,16Z,19Z-docosahexaenoyl)-sn-glycero-3-cytidine-5'-diphosphate + diphosphate [RHEA:45668]
  1,2-di-(9Z-octadecenoyl)-sn-glycero-3-phosphate + CTP + H(+) = 1,2-di-(9Z-octadecenoyl)-sn-glycero-3-cytidine-5'-diphosphate + diphosphate [RHEA:45676]
  1-hexadecanoyl-2-(5Z,8Z,11Z,14Z-eicosatetraenoyl)-sn-glycero-3-phosphate + CTP + H(+) = 1-hexadecanoyl-2-(5Z,8Z,11Z,14Z-eicosatetraenoyl)-sn-glycero-3-cytidine-5'-diphosphate + diphosphate [RHEA:45652]
  1-octadecanoyl-2-(9Z-octadecenoyl)-sn-glycero-3-phosphate + CTP + H(+) = 1-octadecanoyl-2-(9Z-octadecenoyl)-sn-glycero-3-cytidine-5'-diphosphate + diphosphate [RHEA:45664]
Step 3 of 3: phosphatidate cytidylyltransferase (EC 2.7.7.41). Genes: Cds2 (LOPRUF_R04127, A0A7K8KBX8)
  a 1,2-diacyl-sn-glycero-3-phosphate + CTP + H(+) = a CDP-1,2-diacyl-sn-glycerol + diphosphate [RHEA:16229]
  1-octadecanoyl-2-(4Z,7Z,10Z,13Z,16Z,19Z-docosahexaenoyl)-sn-glycero-3-phosphate + CTP + H(+) = 1-octadecanoyl-2-(4Z,7Z,10Z,13Z,16Z,19Z-docosahexaenoyl)-sn-glycero-3-cytidine-5'-diphosphate + diphosphate [RHEA:45668]
  1-hexadecanoyl-2-(5Z,8Z,11Z,14Z-eicosatetraenoyl)-sn-glycero-3-phosphate + CTP + H(+) = 1-hexadecanoyl-2-(5Z,8Z,11Z,14Z-eicosatetraenoyl)-sn-glycero-3-cytidine-5'-diphosphate + diphosphate [RHEA:45652]
  1,2-di-(9Z-octadecenoyl)-sn-glycero-3-phosphate + CTP + H(+) = 1,2-di-(9Z-octadecenoyl)-sn-glycero-3-cytidine-5'-diphosphate + diphosphate [RHEA:45676]
  1-octadecanoyl-2-(9Z-octadecenoyl)-sn-glycero-3-phosphate + CTP + H(+) = 1-octadecanoyl-2-(9Z-octadecenoyl)-sn-glycero-3-cytidine-5'-diphosphate + diphosphate [RHEA:45664]
  1,2-di-(9Z,12Z-octadecadienoyl)-sn-glycero-3-phosphate + CTP + H(+) = 1,2-di-(9Z,12Z-octadecadienoyl)-sn-glycero-3-cytidine-5'-diphosphate + diphosphate [RHEA:45672]
  1-octadecanoyl-2-(9Z,12Z-octadecadienoyl)-sn-glycero-3-phosphate + CTP + H(+) = 1-octadecanoyl-2-(9Z,12Z-octadecadienoyl)-sn-glycero-3-cytidine-5'-diphosphate + diphosphate [RHEA:45660]
  1-octadecanoyl-2-(5Z,8Z,11Z,14Z-eicosatetraenoyl)-sn-glycero-3-phosphate + CTP + H(+) = 1-octadecanoyl-2-(5Z,8Z,11Z,14Z-eicosatetraenoyl)-sn-glycero-3-cytidine-5'-diphosphate + diphosphate [RHEA:45648]
  1,2-di-(5Z,8Z,11Z,14Z)-eicosatetraenoyl-sn-glycero-3-phosphate + CTP + H(+) = 1,2-di-(5Z,8Z,11Z,14Z-eicosatetraenoyl)-sn-glycero-3-cytidine-5'-diphosphate + diphosphate [RHEA:45656]
